Gut microbiome atlas model msp_0239: Phenylalanine metabolism
Organism: Sutterellaceae bacterium 4NBBH2 (metagenomic species pangenome msp_0239)
5 reactions.
The model file names no subsystems; reactions are grouped by the subsystem or pathway that their identifiers have in BiGG, VMH, KEGG or MetaCyc, so a group may be only a fragment of its pathway.

reaction | equation | compartment | EC | gene rule | PMID
rxn00493: L-Phenylalanine:2-oxoglutarate aminotransferase | 2-Oxoglutarate + L-Phenylalanine ⇌ L-Glutamate + Phenylpyruvate | cytosol | 2.6.1.1, 2.6.1.1, 2.6.1.9, 2.6.1.5, 2.6.1.57, 2.6.1.58, 2.6.1.9 | - | -
rxn01037: N-Benzoylglycine amidohydrolase | H2O + Hippurate ⇌ Glycine + Benzoate | cytosol | 3.5.1.32 | - | -
rxn01610: Phenylpropanoate:NAD+ delta2-oxidoreductase | NADH + H+ + (E)-Cinnamate → NAD + Phenylpropanoate | cytosol | 1.3.1.31 | - | -
rxn04750: (S)-3-hydroxyacyl-CoA:NAD+ oxidoreductase | NADH + H+ + 3-Oxoadipyl-CoA → NAD + (3S)-3-Hydroxyadipyl-CoA | cytosol | 1.1.1.35 | - | -
rxn04751: (3S)-3-hydroxyacyl-CoA hydro-lyase | H2O + 5-Carboxy-2-pentenoyl-CoA → (3S)-3-Hydroxyadipyl-CoA | cytosol | 4.2.1.17 | - | -